One subsystem of KBase model GCF_000754265.1, a genome-scale metabolic model of Candidatus Palibaumannia cicadellinicola: 7 reactions and 6 genes.
The model file names no subsystems; reactions are grouped by the subsystem or pathway that their identifiers have in BiGG, VMH, KEGG or MetaCyc, so a group may be only a fragment of its pathway.

- 1-deoxy-D-xylulose5-phosphate + 3-Amino-2-oxopropyl phosphate → 2 H2O + Phosphate + H+ + Pyridoxine phosphate in the cytosol. pyridoxine 5'-phosphate synthase (EC 2.6.99.2), encoded by IM45_RS01590.
- O2 + Pyridoxine phosphate → Pyridoxal phosphate + H2O2 in the cytosol. Pyridoxine 5-phosphate:oxygen oxidoreductase (deaminating) (EC 1.4.3.5), encoded by IM45_RS00470.
- H2O + NAD + D-Erythrose4-phosphate → NADH + 2 H+ + 4-Phosphoerythronate in the cytosol. D-erythrose 4-phosphate:NAD+ oxidoreductase (EC 1.2.1.72), encoded by IM45_RS02460.
- NAD + 4-Phosphoerythronate ⇌ NADH + H+ + 2-Oxo-3-hydroxy-4-phosphobutanoate in the cytosol. 4-phospho-D-erythronate:NAD+ 2-oxidoreductase (EC 1.1.1.290), encoded by IM45_RS02035.
- 2-Oxoglutarate + 4-(Phosphonooxy)-threonine ⇌ L-Glutamate + 2-Oxo-3-hydroxy-4-phosphobutanoate in the cytosol. O-Phospho-4-hydroxy-L-threonine:2-oxoglutarate aminotransferase (EC 2.6.1.52), encoded by IM45_RS01435.
- H2O + O2 + Pyridoxamine phosphate → NH3 + Pyridoxal phosphate + H2O2 in the cytosol. Pyridoxamine-5'-phosphate:oxygen oxidoreductase (deaminating) (EC 1.4.3.5), encoded by IM45_RS00470.
- NAD + 4-(Phosphonooxy)-threonine ⇌ NADH + H+ + 2-Amino-3-oxo-4-phosphonooxybutyrate in the cytosol. NAD-dependent threonine 4-phosphate dehydrogenase (EC 1.1.1.262), encoded by IM45_RS03125.

Subsystem: Vitamin B6 metabolism